DTTP biosynthesis in Acinetobacter kookii

Class: Pyrimidine metabolism. Proteins placed by automatic annotation (unreviewed entries).

Member: thymidylate synthase (EC 2.1.1.45). Genes: thyA (SAMN05421732_10277, A0A1G6HKT0)
  dUMP + (6R)-5,10-methylene-5,6,7,8-tetrahydrofolate = 7,8-dihydrofolate + dTMP [RHEA:12104]
